IMP biosynthesis via salvage pathway in Paenibacillus ginsengarvi

Class: Purine metabolism. Proteins placed by automatic annotation (unreviewed entries).

Sub-pathway: IMP from hypoxanthine
Step 1 of 1: hypoxanthine phosphoribosyltransferase (EC 2.4.2.8). Genes: hpt (D7M11_32120, A0A3B0AZA8)
  IMP + diphosphate = hypoxanthine + 5-phospho-alpha-D-ribose 1-diphosphate [RHEA:17973]
  GMP + diphosphate = guanine + 5-phospho-alpha-D-ribose 1-diphosphate [RHEA:25424]
